Organism: Citrobacter amalonaticus Y19
Category: Metabolic
Propagated by homology from PW002068

Description:
Putrescine is an organic chemical produced when amino acids are broken down in organsisms, both living and dead. It can be used as a carbon and nitrogen source in E. coli, and is broken down into gamma-aminobutyric acid (GABA). In this pathway, GABA from putrescine degradation reacts with oxoglutaric acid in a reversible reaction catalyzed by 4-aminobutyrate aminotransferase. This reaction forms succinic acid semialdehyde, as well as L-glutamic acid as a byproduct. Succinic acid semialdehyde is then converted to succinic acid in a reaction catalyzed by succinate-semialdehyde dehydrogenase, using NAD as a cofactor. Succinic acid can then be used by the bacteria in the TCA cycle.

Reactions among these elements:
1. γ-Aminobutyric acid + Oxoglutaric acid => Succinic acid semialdehyde + L-Glutamic acid; enzyme: 4-aminobutyrate aminotransferase

Proteins:
ALDEHYDE DEHYDROGENASE; 4-aminobutyrate aminotransferase

Genes in the diagram:
F384_07595, F384_14500

Compounds and other labels in the diagram:
Hydrogen Ion; L-Glutamic acid; NAD; NADH; Oxoglutaric acid; Putrescine; Succinic acid; Succinic acid semialdehyde; Water; γ-Aminobutyric acid

Pathway: 4-Aminobutanoate Degradation I (PW366708)